A KEGG organism pathway
Organism: Marinomonas foliarum (Prokaryotes > Bacteria > other Gammaproteobacteria > Marinomonas)
Projected from a reference pathway through KEGG orthologs, so not all of it need apply to this organism.

## Reaction sequence 1 (genes listed for only part of it)
Step 1: D-Glucose 1-phosphate => UDP-glucose. UTP + D-Glucose 1-phosphate <=> Diphosphate + UDP-glucose (R00289, EC 2.7.7.9). Catalysed by UTP--glucose-1-phosphate uridylyltransferase: galU (JSY38_13850).
Step 2: UDP-glucose => Amylose. Reaction R00292. No gene is listed for this step.
Step 3: From the substrate of step 1: D-Glucose 1-phosphate => ADP-glucose. ATP + D-Glucose 1-phosphate <=> Diphosphate + ADP-glucose (R00948, EC 2.7.7.27). Catalysed by glucose-1-phosphate adenylyltransferase: glgC (JSY38_04785).
Step 4: ADP-glucose => Amylose. ADP-glucose + Amylose <=> ADP + Amylose (R02421, EC 2.4.1.21). Catalysed by starch synthase: glgA (JSY38_04790).
Step 5: Amylose <=> Starch (R02110, EC 2.4.1.18). Catalysed by 1,4-alpha-glucan branching enzyme: glgB (JSY38_03725).

## Further reactions
  Starch => Maltodextrin. Starch + n H2O <=> (n+1) Maltodextrin (R11261, EC 3.2.1.68). Catalysed by isoamylase: glgX (JSY38_03730).
  D-Glucose 1-phosphate <=> D-Glucose 6-phosphate (R08639, EC 5.4.2.2). Catalysed by phosphoglucomutase: JSY38_00225.
  D-Glucose => D-Glucose 6-phosphate. ATP + D-Glucose <=> ADP + D-Glucose 6-phosphate (R00299, EC 2.7.1.2). Catalysed by glucokinase: glk (JSY38_13475).
  D-Glucose 6-phosphate <=> D-Fructose 6-phosphate (R00771, EC 5.3.1.9). Catalysed by glucose-6-phosphate isomerase: pgi (JSY38_07430).
  Cellobiose => D-Glucose. Cellobiose + H2O <=> 2 D-Glucose (R00306, EC 3.2.1.21). Catalysed by beta-glucosidase: JSY38_10145; beta-glucosidase: JSY38_08415.
  Cellodextrin => Cellobiose + D-Glucose. Cellodextrin + (n-2) H2O <=> (n-2) D-Glucose + Cellobiose (R02887, EC 3.2.1.21). Catalysed by beta-glucosidase: JSY38_10145; beta-glucosidase: JSY38_08415.
  Maltose => D-Glucose. Maltose + H2O <=> 2 D-Glucose (R00028, EC 3.2.1.20). Catalysed by alpha-glucosidase: JSY38_08635, JSY38_16655, JSY38_18330.
  Sucrose => D-Glucose + D-Fructose. Sucrose + H2O <=> D-Fructose + D-Glucose (R00801, EC 3.2.1.20). Catalysed by alpha-glucosidase: JSY38_08635, JSY38_16655, JSY38_18330.
  D-Fructose => D-Fructose 6-phosphate. ATP + D-Fructose <=> ADP + D-Fructose 6-phosphate (R00760, EC 2.7.1.4). Catalysed by fructokinase: JSY38_08660.
  Sucrose <=> D-Fructose + D-Glucose 1-phosphate. Sucrose + Orthophosphate <=> D-Fructose + D-Glucose 1-phosphate (R00803, EC 2.4.1.7). Catalysed by sucrose phosphorylase: JSY38_02390.
  beta-D-Glucoside => D-Glucose. beta-D-Glucoside + H2O <=> D-Glucose + ROH (R03527, EC 3.2.1.21). Catalysed by beta-glucosidase: JSY38_10145; beta-glucosidase: JSY38_08415.

This pathway is Starch and sucrose metabolism - Marinomonas foliarum.
KEGG pathway mfoi00500
Class: Metabolism > Carbohydrate metabolism

## Modules complete in this genome
  Glycogen biosynthesis, glucose-1P => glycogen/starch (M00854)
